Organism: Miscanthus sinensis
Source: MapMan bin assignment (PLAZA 5.0)

Nicotinamidase (4):
Misin12G154900, Misin08G193300, Misin11G151300, Misin07G397400

Nicotinate phosphoribosyltransferase (4):
Misin01G014900, Misin11G078200, Misin12G078700, MisinT150600

MapMan bin: Coenzyme metabolism > NAD/NADP biosynthesis > Preiss-Handler salvage pathway
Identifier: 7.9.2
Parent bin: Coenzyme metabolism > NAD/NADP biosynthesis
Child terms with annotated genes: Coenzyme metabolism > NAD/NADP biosynthesis > Preiss-Handler salvage pathway > nicotinamidase (NIC) (4); Coenzyme metabolism > NAD/NADP biosynthesis > Preiss-Handler salvage pathway > nicotinate phosphoribosyltransferase (NAPRT) (4)
